Protein homeostasis > proteolysis > metallopeptidase activities > aminopeptidase activities > M1-class aminopeptidase activities > leucyl aminopeptidase
Oryza sativa Japonica Group, MapMan bin assignment (MapMan store resource 541)

Identifier: 19.4.5.6.4.1
Parent bin: Protein homeostasis > proteolysis > metallopeptidase activities > aminopeptidase activities > M1-class aminopeptidase activities

Genes assigned to this bin (1):
- LOC4334583 (Epoxide hydrolase)
